L-phenylalanine biosynthesis in Caulobacter vibrioides OR37

Class: Amino-acid biosynthesis. Proteins placed by automatic annotation (unreviewed entries).

Sub-pathway: phenylpyruvate from prephenate
Step 1 of 1: prephenate dehydratase (EC 4.2.1.51). Genes: OR37_04014 (R0CRI0)
  prephenate + H(+) = 3-phenylpyruvate + CO2 + H2O [RHEA:21648]
